A KEGG organism pathway
Organism: Ruditapes philippinarum (Manila clam) (Eukaryotes > Animals > other Protostomes > Mollusks)
Derived from the reference map by orthology, which does not show that the pathway is active here.

[Reactions]
* Retinal => Retinoate. Retinal + NAD+ + H2O <=> Retinoate + NADH + H+ (R02123, EC 1.2.1.36). Catalysed by retinal dehydrogenase: 132722327, 132722328, 132722330, 132736529, 132736530.
* Retinoate => all-trans-18-Hydroxyretinoic acid. Retinoate + [Reduced NADPH---hemoprotein reductase] + Oxygen <=> all-trans-18-Hydroxyretinoic acid + [Oxidized NADPH---hemoprotein reductase] + H2O (R08390, EC 1.14.14.1, 1.14.14.-). Catalysed by cytochrome P450 family 1 subfamily A1: 132713371, 132719301, 132727684, 132731161, 132731163, 132733404, 132733414, 132736383, 132738690, 132744217, 132754874, 132757640; cytochrome P450 family 2 subfamily B: 132737651; cytochrome P450 family 2 subfamily C: 132743744; cytochrome P450 family 26 subfamily A: 132741540.
* Retinoate => all-trans-5,6-Epoxyretinoic acid. Retinoate + NADPH + H+ + Oxygen <=> all-trans-5,6-Epoxyretinoic acid + NADP+ + H2O (R08391, EC 1.14.14.1). Catalysed by cytochrome P450 family 2 subfamily B: 132737651.
* Retinoate => all-trans-4-Hydroxyretinoic acid. Retinoate + [Reduced NADPH---hemoprotein reductase] + Oxygen <=> all-trans-4-Hydroxyretinoic acid + [Oxidized NADPH---hemoprotein reductase] + H2O (R08392, EC 1.14.14.1, 1.14.14.-). Catalysed by cytochrome P450 family 1 subfamily A1: 132713371, 132719301, 132727684, 132731161, 132731163, 132733404, 132733414, 132736383, 132738690, 132744217, 132754874, 132757640; cytochrome P450 family 2 subfamily B: 132737651; cytochrome P450 family 2 subfamily C: 132743744; cytochrome P450 family 26 subfamily A: 132741540.
* 11-cis-Retinal <=> 11-cis-Retinol. 11-cis-Retinol + NAD+ <=> 11-cis-Retinal + NADH + H+ (R03048, EC 1.1.1.315, 1.1.1.-). Catalysed by 11-cis-retinol dehydrogenase / 3alpha-hydroxysteroid dehydrogenase: 132729680, 132737693, 132755000.
* 11-cis-Retinol => 11-cis-Retinyl palmitate. Palmitoyl-CoA + 11-cis-Retinol <=> CoA + 11-cis-Retinyl palmitate (R08381, EC 2.3.1.76). Catalysed by diacylglycerol O-acyltransferase 1: 132750440.
* 11-cis-Retinol => 11-cis-Retinyl palmitate. Palmitoylphosphatidylcholine + 11-cis-Retinol <=> 11-cis-Retinyl palmitate + 2-Acyl-sn-glycero-3-phosphocholine (R08389, EC 2.3.1.135). Catalysed by phosphatidylcholine-retinol O-acyltransferase: 132760312.
* 11-cis-Retinal <=> 11-cis-Retinol. 11-cis-Retinol + NADP+ <=> 11-cis-Retinal + NADPH + H+ (R08380, EC 1.1.1.-). Catalysed by retinol dehydrogenase 11: 132744695.
* 9-cis-Retinol <=> 9-cis-Retinal. 9-cis-Retinol + NAD+ <=> 9-cis-Retinal + NADH + H+ (R08382, EC 1.1.1.315). Catalysed by 11-cis-retinol dehydrogenase / 3alpha-hydroxysteroid dehydrogenase: 132729680, 132737693, 132755000.
* 9-cis-Retinal => 9-cis-Retinoic acid. 9-cis-Retinal + NAD+ + H2O <=> 9-cis-Retinoic acid + NADH + H+ (R08385, EC 1.2.1.36). Catalysed by retinal dehydrogenase: 132722327, 132722328, 132722330, 132736529, 132736530.
* 9-cis-Retinol <=> 9-cis-Retinal. 9-cis-Retinol + NADP+ <=> 9-cis-Retinal + NADPH + H+ (R08383, EC 1.1.1.-). Catalysed by dehydrogenase/reductase SDR family member 4: 132714634, 132733025, 132733026, 132733027; retinol dehydrogenase 11: 132744695; retinol dehydrogenase 12: 132715587, 132716259, 132718577, 132724487, 132732852, 132733628, 132733851, 132736069, 132742660, 132751504, 132751684.
* Retinol <=> Retinal. Retinol + NAD+ <=> Retinal + NADH + H+ (R02124, EC 1.1.1.1, 1.1.1.105). Catalysed by S-(hydroxymethyl)glutathione dehydrogenase / alcohol dehydrogenase: 132752045, 132752046, 132752048, 132752050; retinol dehydrogenase 16: 132719758, 132726458, 132745473, 132745474, 132752003, 132754070; 17beta-estradiol 17-dehydrogenase / all-trans-retinol dehydrogenase (NAD+) / 3alpha(17beta)-hydroxysteroid dehydrogenase (NAD+): 132715842, 132719757, 132734128, 132736821, 132737641, 132737771, 132738844; all-trans-retinol dehydrogenase (NAD+): 132712986, 132742335, 132746089, 132746090.
* Retinol => Retinyl ester. Acyl-CoA + Retinol <=> CoA + Retinyl ester (R02366, EC 2.3.1.76). Catalysed by diacylglycerol O-acyltransferase 1: 132750440.
* Retinyl ester => Retinol. Retinyl palmitate + H2O <=> Retinol + Hexadecanoic acid (R02368, EC 3.1.1.-). Catalysed by patatin-like phospholipase domain-containing protein 4: 132718021.
* Retinol <=> Retinyl palmitate. Palmitoyl-CoA + Retinol <=> CoA + Retinyl palmitate (R02367, EC 2.3.1.76). Catalysed by diacylglycerol O-acyltransferase 1: 132750440.
* Retinol <=> Retinal. Retinol + NADP+ <=> Retinal + NADPH + H+ (R08379, EC 1.1.1.300). Catalysed by short-chain dehydrogenase/reductase 3: 132726560; dehydrogenase/reductase SDR family member 4: 132714634, 132733025, 132733026, 132733027; retinol dehydrogenase 11: 132744695; retinol dehydrogenase 12: 132715587, 132716259, 132718577, 132724487, 132732852, 132733628, 132733851, 132736069, 132742660, 132751504, 132751684; retinol dehydrogenase 13: 132742185.
* Retinol => Retinyl ester. Phosphatidylcholine + Retinol <=> 2-Acyl-sn-glycero-3-phosphocholine + Retinyl ester (R08387, EC 2.3.1.135). Catalysed by phosphatidylcholine-retinol O-acyltransferase: 132760312.

The pathway described above: Retinol metabolism - Ruditapes philippinarum (Manila clam)
KEGG pathway rphi00830
Class: Metabolism > Metabolism of cofactors and vitamins
